Organism: Hyaloperonospora arabidopsidis Emoy2. Proteins placed by automatic annotation (unreviewed entries).

Sub-pathway: (S)-allantoin from urate
Step 1 of 3: factor independent urate hydroxylase (EC 1.7.3.3). Genes: HpaG807087 (M4BL02)
  urate + O2 + H2O = 5-hydroxyisourate + H2O2 [RHEA:21368]

Pathway: urate degradation (purine metabolism) in Hyaloperonospora arabidopsidis Emoy2.
